Organism: Durio zibethinus
Source: MapMan bin assignment (PLAZA 5.0)

Genes assigned to this bin (1):
- Duzib268G1329

MapMan bin: Cell cycle organisation > DNA replication > elongation > DNA polymerase delta complex > component POLD1
Identifier: 13.2.3.2.1
Parent bin: Cell cycle organisation > DNA replication > elongation > DNA polymerase delta complex
